Purine nucleoside salvage in Duganella rivi

Class: Purine metabolism. Proteins placed by automatic annotation (unreviewed entries).

Other members. Genes: xapA (GTP45_02965, A0A7X4GMK8)
